FAD biosynthesis in Allobrachymonas denitrificans DSM 15123

Class: Cofactor biosynthesis. Proteins placed by automatic annotation (unreviewed entries).

Sub-pathway: FAD from FMN
Step 1 of 1: FAD synthase (EC 2.7.7.2); riboflavin kinase (EC 2.7.1.26). Genes: SAMN02745977_00608 (A0A1H8E9D7)
  FMN + ATP + H(+) = FAD + diphosphate [RHEA:17237]
  riboflavin + ATP = FMN + ADP + H(+) [RHEA:14357]
